# Dcaf1
Organism: Rattus norvegicus (translated from human by orthology)
Modification: phosphorylation

Substrates and sites (the sources may list a subunit or partner of the modifying enzyme):
1. H2ac18: Thr121 [PhosphoSite]
2. H2ac25: Thr121 [PhosphoSite]
3. H2aj: Thr121 [PhosphoSite]